One subsystem of 2740517.4 (emmamglass/ProbioticsAndWomensHealth), a genome-scale metabolic model of Pseudomonas urethralis: 16 reactions and 32 genes.
The model file names no subsystems; reactions are grouped by the subsystem or pathway that their identifiers have in BiGG, VMH, KEGG or MetaCyc, so a group may be only a fragment of its pathway.
Identifiers like bxe:Bxe_A0172 are KEGG genes, often of other species, which seem to stand in for this genome's matching genes.

reaction | equation | compartment | EC | gene rule | PMID
Imidazole acetaldehyde:NAD+ oxidoreductase | Imidazole acetaldehyde + H2O + NAD ⇌ 4-Imidazoleacetate + NADH + 2 H+ | cytosol | 1.2.1.3 | bxe:Bxe_A0172 or palk:PSAKL28_23970 or sld:T261_0279 or ppu:PP_5258 or cnc:CNE_BB1p05400 or avl:AvCA_18440 or bpx:BUPH_04506 | -
4-imidazolone-5-propanoate amidohydrolase | 4-Imidazolone-5-propanoate + H2O → N-Formimino-L-glutamate | cytosol | 3.5.2.7 | ppun:PP4_50970 or cpor:BED41_03775 | -
N-Formimino-L-glutamate iminohydrolase | H2O + N-Formimino-L-glutamate ⇌ N-Formyl-L-glutamate + NH3 | cytosol | 3.5.3.13 | mno:Mnod_1040 or ppun:PP4_51030 | -
N-Formyl-L-glutamate amidohydrolase | N-Formyl-L-glutamate + H2O ⇌ L-Glutamate + Formate | cytosol | 3.5.1.68 | ppt:PPS_4874 | -
5-Amino-2-oxopentanoate:2-oxoglutarate aminotransferase | imidazole acetol-phosphate + L-Glutamate ⇌ L-histidinol-phosphate + 2-Oxoglutarate | cytosol | 2.6.1.9 | psec:CCOS191_4320 | -
Phosphoribosyladenosine Triphosphate:Pyrophosphate Phosphoribosyltransferase | ATP + PRPP → Phosphoribosyl-ATP + PPi + H+ | cytosol | 2.4.2.17 | ppt:PPS_4733 or ppt:PPS_0993 | -
Phosphoribosyl-Atp Pyrophosphatase | H2O + Phosphoribosyl-ATP → PPi + 2 H+ + Phosphoribosyl-AMP | cytosol | 3.6.1.31 | ppt:PPS_4858 | -
1-(5-phospho-D-ribosyl)-AMP 1,6-hydrolase | Phosphoribosyl-AMP + H2O ⇌ phosphoribosylformiminoaicar-phosphate | cytosol | 3.5.4.19 | psv:PVLB_02115 | -
1-(5-Phosphoribosyl)-5-[(5-Phosphoribosylamino)Methylideneamino]Imidazole-4-Carboxamide Ketol-Isomerase | phosphoribosylformiminoaicar-phosphate ⇌ phosphoribulosylformimino-AICAR-phosphate | cytosol | 5.3.1.16 | rpa:RPA0312 or pmos:O165_021545 | -
GLUTAMIDOTRANS-RXN | phosphoribulosylformimino-AICAR-phosphate + L-Glutamine → D-erythro-imidazol-glycerol-phosphate + L-Glutamate + H+ + AICAR | cytosol | 2.4.2.-, 4.1.3.-, 4.3.2.10 | ppuh:B479_06950 or ppuh:B479_06945 or ppw:PputW619_4915 or psv:PVLB_23825 or rsy:RSUY_05230 | -
D-erythro-1-(Imidazol-4-yl)glycerol 3-phosphate hydro-lyase | D-erythro-imidazol-glycerol-phosphate → H2O + imidazole acetol-phosphate | cytosol | 4.2.1.19 | pmos:O165_021560 | -
4,5-Dihydro-4-oxo-5-imidazolepropanoate hydro-lyase | 4-Imidazolone-5-propanoate ⇌ Urocanate + H2O | cytosol | 4.2.1.49 | ppuh:B479_24630 or rsa:RSal33209_1322 | -
Histidinol dehydrogenase | L-Histidinol + NAD ⇌ NADH + H+ + L-Histidinal | cytosol | 1.1.1.23 | ppt:PPS_0994 | -
Histidinal dehydrogenase | L-Histidinal + H2O + NAD ⇌ NADH + 2 H+ + L-Histidine | cytosol | 1.1.1.23 | ppt:PPS_0994 | -
L-Histidine Ammonia-Lyase (Urocanate-Forming) | L-Histidine → Urocanate + NH3 | cytosol | 4.3.1.3 | psec:CCOS191_2598 or cof:FOZ74_06770 or pen:PSEEN5096 | -
N-Methylhistamine:Oxygen Oxidoreductase (Deaminating) (Copper-Containing) | 3-Methylhistamine + H2O + O2 → Methylimidazoleacetaldehyde + NH3 + H2O2 | cytosol | 1.4.3.4 | psv:PVLB_02265 | -

Subsystem: Histidine metabolism